# Cellular respiration > oxidative phosphorylation > NADH dehydrogenase complex > non-core modules > carbonic anhydrase module > component CAL

Organism: Physcomitrium patens
Source: MapMan bin assignment (MapMan store resource 542)

Genes assigned to this bin (6):
pp3c2_32980v3.1, pp3c7_4200v3.1, pp3c7_19540v3.1, pp3c4_16870v3.1, pp3c1_7500v3.1, pp3c11_22520v3.1

Identifier: 2.4.1.4.10.2
Parent bin: Cellular respiration > oxidative phosphorylation > NADH dehydrogenase complex > non-core modules > carbonic anhydrase module
